Organism: Litorivicinus lipolyticus IMCC 1097, genome GCF_009650135.1 (Gammaproteobacteria); 9 of 12 orthologous groups of one pathway present.

- AtpA, FoF1-type ATP synthase, alpha subunit (COG0056; EC 7.1.2.2): GH975_RS00590 (WP_153712635.1, 514 aa)
  ATP + H2O + 4 H(+)(in) = ADP + phosphate + 5 H(+)(out)
- AtpD, FoF1-type ATP synthase, beta subunit (COG0055; EC 7.1.2.2): GH975_RS00580 (WP_153712633.1, 458 aa)
  ATP + H2O + 4 H(+)(in) = ADP + phosphate + 5 H(+)(out)
- AtpG, FoF1-type ATP synthase, gamma subunit (COG0224; EC 7.1.2.2): GH975_RS00585 (WP_153712634.1, 288 aa)
  ATP + H2O + 4 H(+)(in) = ADP + phosphate + 5 H(+)(out)
- AtpH, FoF1-type ATP synthase, delta subunit (COG0712; EC 7.1.2.2): GH975_RS00595 (WP_153712636.1, 178 aa)
  ATP + H2O + 4 H(+)(in) = ADP + phosphate + 5 H(+)(out)
- AtpC, FoF1-type ATP synthase, epsilon subunit (COG0355; EC 7.1.2.2): GH975_RS00575 (WP_153712632.1, 140 aa)
  ATP + H2O + 4 H(+)(in) = ADP + phosphate + 5 H(+)(out)
- AtpB, FoF1-type ATP synthase, membrane subunit a (COG0356; EC 7.1.2.2): GH975_RS00610 (WP_153712639.1, 284 aa)
  ATP + H2O + 4 H(+)(in) = ADP + phosphate + 5 H(+)(out)
- AtpF, FoF1-type ATP synthase, membrane subunit b or b' (COG0711; EC 7.1.2.2): GH975_RS00600 (WP_153712637.1, 156 aa)
  ATP + H2O + 4 H(+)(in) = ADP + phosphate + 5 H(+)(out)
- AtpE, FoF1-type ATP synthase, membrane subunit c/Archaeal/vacuolar-type H+-ATPase, subunit K (COG0636; EC 7.1.2.2): GH975_RS00605 (WP_153712638.1, 84 aa)
  ATP + H2O + 4 H(+)(in) = ADP + phosphate + 5 H(+)(out)
- AtpI, FoF1-type ATP synthase accessory protein AtpI (COG3312; EC 7.1.2.2): GH975_RS00615 (WP_170272500.1, 125 aa)
  ATP + H2O + 4 H(+)(in) = ADP + phosphate + 5 H(+)(out)
Not found in this genome: AtpZ (COG5336), Atp1 (COG5756), AtpR (COG5757)

Pathway or system: FoF1-type ATP synthase.
